# Rsa1.0_00314.1_g00017.1 targets

Organism: Raphanus sativus
Source: PlantRegMap
Method: promoter motif matches that lie in conserved elements or pass the FunTFBS conservation filter

Targets with a functional binding site (FunTFBS) (52):
Rsa1.0_00001.1_g00071.1, Rsa1.0_00024.1_g00023.1, Rsa1.0_00047.1_g00030.1, Rsa1.0_00053.1_g00045.1, Rsa1.0_00062.1_g00006.1, Rsa1.0_00131.1_g00022.1, Rsa1.0_00131.1_g00054.1, Rsa1.0_00150.1_g00024.1, Rsa1.0_00158.1_g00022.1, Rsa1.0_00163.1_g00023.1, Rsa1.0_00211.1_g00026.1, Rsa1.0_00295.1_g00005.1, Rsa1.0_00307.1_g00003.1, Rsa1.0_00321.1_g00003.1, Rsa1.0_00365.1_g00014.1, Rsa1.0_00383.1_g00035.1, Rsa1.0_00416.1_g00011.1, Rsa1.0_00416.1_g00012.1, Rsa1.0_00418.1_g00003.1, Rsa1.0_00453.1_g00011.1, Rsa1.0_00479.1_g00006.1, Rsa1.0_00508.1_g00004.1, Rsa1.0_00673.1_g00006.1, Rsa1.0_00857.1_g00002.1, Rsa1.0_00931.1_g00015.1,
Rsa1.0_00962.1_g00003.1, Rsa1.0_00964.1_g00003.1, Rsa1.0_00990.1_g00012.1, Rsa1.0_01061.1_g00013.1, Rsa1.0_01157.1_g00009.1, Rsa1.0_01182.1_g00009.1, Rsa1.0_01222.1_g00001.1, Rsa1.0_01591.1_g00015.1, Rsa1.0_01728.1_g00007.1, Rsa1.0_02196.1_g00005.1, Rsa1.0_02273.1_g00005.1, Rsa1.0_02539.1_g00005.1, Rsa1.0_02698.1_g00006.1, Rsa1.0_03014.1_g00001.1, Rsa1.0_03052.1_g00002.1, Rsa1.0_03337.1_g00001.1, Rsa1.0_03827.1_g00001.1, Rsa1.0_03834.1_g00006.1, Rsa1.0_03925.1_g00001.1, Rsa1.0_04071.1_g00003.1, Rsa1.0_04321.1_g00002.1, Rsa1.0_04399.1_g00003.1, Rsa1.0_04863.1_g00003.1, Rsa1.0_05419.1_g00001.1, Rsa1.0_05419.1_g00002.1,
Rsa1.0_06536.1_g00001.1, Rsa1.0_06536.1_g00002.1

Targets with a motif in a conserved element (317):
Rsa1.0_00027.1_g00029.1, Rsa1.0_00008.1_g00051.1, Rsa1.0_02086.1_g00004.1, Rsa1.0_00519.1_g00006.1, Rsa1.0_00093.1_g00034.1, Rsa1.0_05204.1_g00002.1, Rsa1.0_00047.1_g00023.1, Rsa1.0_01850.1_g00003.1, Rsa1.0_01021.1_g00007.1, Rsa1.0_04882.1_g00003.1, Rsa1.0_00179.1_g00065.1, Rsa1.0_00512.1_g00008.1, Rsa1.0_04590.1_g00001.1, Rsa1.0_00160.1_g00031.1, Rsa1.0_01825.1_g00004.1, Rsa1.0_01825.1_g00003.1, Rsa1.0_01061.1_g00018.1, Rsa1.0_03223.1_g00004.1, Rsa1.0_00253.1_g00001.1, Rsa1.0_00167.1_g00010.1, Rsa1.0_02365.1_g00002.1, Rsa1.0_00945.1_g00008.1, Rsa1.0_00269.1_g00044.1, Rsa1.0_00893.1_g00006.1, Rsa1.0_05906.1_g00004.1,
Rsa1.0_05743.1_g00003.1, Rsa1.0_02252.1_g00006.1, Rsa1.0_02473.1_g00008.1, Rsa1.0_00654.1_g00003.1, Rsa1.0_05800.1_g00004.1, Rsa1.0_06489.1_g00002.1, Rsa1.0_00016.1_g00035.1, Rsa1.0_06974.1_g00003.1, Rsa1.0_00241.1_g00015.1, Rsa1.0_00921.1_g00005.1, Rsa1.0_00697.1_g00014.1, Rsa1.0_00939.1_g00016.1, Rsa1.0_00153.1_g00005.1, Rsa1.0_05122.1_g00004.1, Rsa1.0_00008.1_g00043.1, Rsa1.0_02593.1_g00006.1, Rsa1.0_00025.1_g00003.1, Rsa1.0_00119.1_g00047.1, Rsa1.0_00512.1_g00022.1, Rsa1.0_00030.1_g00035.1, Rsa1.0_01827.1_g00005.1, Rsa1.0_01466.1_g00002.1, Rsa1.0_00044.1_g00028.1, Rsa1.0_00621.1_g00003.1, Rsa1.0_00817.1_g00006.1,
Rsa1.0_01121.1_g00005.1, Rsa1.0_00920.1_g00012.1, Rsa1.0_03132.1_g00004.1, Rsa1.0_00959.1_g00001.1, Rsa1.0_00271.1_g00021.1, Rsa1.0_00145.1_g00024.1, Rsa1.0_00221.1_g00009.1, Rsa1.0_01933.1_g00001.1, Rsa1.0_01602.1_g00008.1, Rsa1.0_00020.1_g00031.1, Rsa1.0_01061.1_g00004.1, Rsa1.0_03898.1_g00003.1, Rsa1.0_00800.1_g00003.1, Rsa1.0_00275.1_g00019.1, Rsa1.0_00867.1_g00011.1, Rsa1.0_03022.1_g00004.1, Rsa1.0_03532.1_g00002.1, Rsa1.0_00275.1_g00018.1, Rsa1.0_05606.1_g00002.1, Rsa1.0_00037.1_g00035.1, Rsa1.0_01271.1_g00005.1, Rsa1.0_00457.1_g00038.1, Rsa1.0_01380.1_g00004.1, Rsa1.0_00573.1_g00009.1, Rsa1.0_00329.1_g00041.1,
Rsa1.0_02707.1_g00007.1, Rsa1.0_00029.1_g00007.1, Rsa1.0_00813.1_g00015.1, Rsa1.0_02675.1_g00004.1, Rsa1.0_00362.1_g00001.1, Rsa1.0_00722.1_g00011.1, Rsa1.0_00642.1_g00018.1, Rsa1.0_03434.1_g00006.1, Rsa1.0_00625.1_g00007.1, Rsa1.0_05199.1_g00001.1, Rsa1.0_02777.1_g00005.1, Rsa1.0_01618.1_g00006.1, Rsa1.0_00110.1_g00020.1, Rsa1.0_00278.1_g00029.1, Rsa1.0_01729.1_g00014.1, Rsa1.0_03701.1_g00001.1, Rsa1.0_01400.1_g00001.1, Rsa1.0_03598.1_g00003.1, Rsa1.0_01668.1_g00004.1, Rsa1.0_04098.1_g00003.1, Rsa1.0_00955.1_g00004.1, Rsa1.0_01461.1_g00005.1, Rsa1.0_00722.1_g00010.1, Rsa1.0_01419.1_g00008.1, Rsa1.0_00279.1_g00006.1,
Rsa1.0_03290.1_g00008.1, Rsa1.0_00339.1_g00039.1, Rsa1.0_03280.1_g00005.1, Rsa1.0_05804.1_g00003.1, Rsa1.0_01411.1_g00004.1, Rsa1.0_02573.1_g00003.1, Rsa1.0_01195.1_g00007.1, Rsa1.0_01204.1_g00008.1, Rsa1.0_00870.1_g00007.1, Rsa1.0_00142.1_g00020.1, Rsa1.0_00740.1_g00009.1, Rsa1.0_03664.1_g00003.1, Rsa1.0_00071.1_g00054.1, Rsa1.0_00592.1_g00003.1, Rsa1.0_00288.1_g00017.1, Rsa1.0_02903.1_g00001.1, Rsa1.0_01042.1_g00010.1, Rsa1.0_06683.1_g00003.1, Rsa1.0_05325.1_g00001.1, Rsa1.0_00333.1_g00020.1, Rsa1.0_02210.1_g00002.1, Rsa1.0_02236.1_g00009.1, Rsa1.0_00008.1_g00018.1, Rsa1.0_01992.1_g00005.1, Rsa1.0_04413.1_g00003.1,
Rsa1.0_00543.1_g00013.1, Rsa1.0_05189.1_g00001.1, Rsa1.0_00034.1_g00019.1, Rsa1.0_01657.1_g00001.1, Rsa1.0_00505.1_g00010.1, Rsa1.0_00129.1_g00024.1, Rsa1.0_00480.1_g00012.1, Rsa1.0_01709.1_g00002.1, Rsa1.0_00040.1_g00024.1, Rsa1.0_00228.1_g00025.1, Rsa1.0_03992.1_g00004.1, Rsa1.0_01182.1_g00001.1, Rsa1.0_01850.1_g00002.1, Rsa1.0_00021.1_g00011.1, Rsa1.0_00327.1_g00023.1, Rsa1.0_01196.1_g00001.1, Rsa1.0_00493.1_g00014.1, Rsa1.0_00018.1_g00061.1, Rsa1.0_01061.1_g00005.1, Rsa1.0_02224.1_g00002.1, Rsa1.0_00182.1_g00022.1, Rsa1.0_02244.1_g00001.1, Rsa1.0_00245.1_g00019.1, Rsa1.0_00568.1_g00016.1, Rsa1.0_00071.1_g00053.1,
Rsa1.0_00153.1_g00004.1, Rsa1.0_01145.1_g00010.1, Rsa1.0_00291.1_g00006.1, Rsa1.0_04859.1_g00001.1, Rsa1.0_00502.1_g00013.1, Rsa1.0_01740.1_g00007.1, Rsa1.0_02413.1_g00004.1, Rsa1.0_00079.1_g00018.1, Rsa1.0_01001.1_g00008.1, Rsa1.0_01605.1_g00001.1, Rsa1.0_02028.1_g00003.1, Rsa1.0_01388.1_g00003.1, Rsa1.0_00538.1_g00017.1, Rsa1.0_03742.1_g00001.1, Rsa1.0_06246.1_g00001.1, Rsa1.0_04004.1_g00004.1, Rsa1.0_00999.1_g00013.1, Rsa1.0_00058.1_g00033.1, Rsa1.0_01678.1_g00010.1, Rsa1.0_03714.1_g00004.1, Rsa1.0_00228.1_g00024.1, Rsa1.0_00671.1_g00014.1, Rsa1.0_02696.1_g00001.1, Rsa1.0_00008.1_g00052.1, Rsa1.0_00553.1_g00006.1,
Rsa1.0_00178.1_g00009.1, Rsa1.0_01597.1_g00001.1, Rsa1.0_00056.1_g00023.1, Rsa1.0_00628.1_g00003.1, Rsa1.0_00110.1_g00021.1, Rsa1.0_00010.1_g00008.1, Rsa1.0_00058.1_g00026.1, Rsa1.0_00053.1_g00017.1, Rsa1.0_04140.1_g00003.1, Rsa1.0_05074.1_g00002.1, Rsa1.0_03072.1_g00001.1, Rsa1.0_02365.1_g00005.1, Rsa1.0_02178.1_g00010.1, Rsa1.0_06911.1_g00001.1, Rsa1.0_01403.1_g00005.1, Rsa1.0_06160.1_g00003.1, Rsa1.0_00952.1_g00001.1, Rsa1.0_01254.1_g00005.1, Rsa1.0_01081.1_g00002.1, Rsa1.0_02157.1_g00012.1, Rsa1.0_01602.1_g00007.1, Rsa1.0_01675.1_g00003.1, Rsa1.0_01144.1_g00006.1, Rsa1.0_03005.1_g00002.1, Rsa1.0_00835.1_g00004.1,
Rsa1.0_03828.1_g00004.1, Rsa1.0_00604.1_g00023.1, Rsa1.0_00961.1_g00007.1, Rsa1.0_00332.1_g00016.1, Rsa1.0_00676.1_g00006.1, Rsa1.0_01559.1_g00011.1, Rsa1.0_03967.1_g00004.1, Rsa1.0_00020.1_g00032.1, Rsa1.0_00198.1_g00029.1, Rsa1.0_00171.1_g00020.1, Rsa1.0_03280.1_g00004.1, Rsa1.0_00086.1_g00004.1, Rsa1.0_01075.1_g00006.1, Rsa1.0_00060.1_g00014.1, Rsa1.0_00866.1_g00013.1, Rsa1.0_00345.1_g00003.1, Rsa1.0_03355.1_g00003.1, Rsa1.0_06004.1_g00001.1, Rsa1.0_00111.1_g00031.1, Rsa1.0_00112.1_g00032.1, Rsa1.0_00217.1_g00011.1, Rsa1.0_00632.1_g00006.1, Rsa1.0_05991.1_g00002.1, Rsa1.0_02852.1_g00002.1, Rsa1.0_05934.1_g00001.1,
Rsa1.0_00336.1_g00026.1, Rsa1.0_00653.1_g00011.1, Rsa1.0_01277.1_g00004.1, Rsa1.0_03348.1_g00003.1, Rsa1.0_05596.1_g00003.1, Rsa1.0_00403.1_g00003.1, Rsa1.0_00453.1_g00010.1, Rsa1.0_00711.1_g00013.1, Rsa1.0_00017.1_g00070.1, Rsa1.0_03673.1_g00007.1, Rsa1.0_00230.1_g00001.1, Rsa1.0_00543.1_g00014.1, Rsa1.0_05947.1_g00003.1, Rsa1.0_02433.1_g00009.1, Rsa1.0_07001.1_g00001.1, Rsa1.0_00211.1_g00022.1, Rsa1.0_00222.1_g00021.1, Rsa1.0_03898.1_g00002.1, Rsa1.0_01854.1_g00001.1, Rsa1.0_01634.1_g00005.1, Rsa1.0_00094.1_g00021.1, Rsa1.0_00313.1_g00003.1, Rsa1.0_00200.1_g00028.1, Rsa1.0_00393.1_g00004.1, Rsa1.0_05528.1_g00002.1,
Rsa1.0_00079.1_g00035.1, Rsa1.0_05596.1_g00002.1, Rsa1.0_00198.1_g00030.1, Rsa1.0_01182.1_g00002.1, Rsa1.0_00073.1_g00011.1, Rsa1.0_01949.1_g00006.1, Rsa1.0_00100.1_g00042.1, Rsa1.0_00507.1_g00002.1, Rsa1.0_00657.1_g00006.1, Rsa1.0_01493.1_g00002.1, Rsa1.0_00239.1_g00009.1, Rsa1.0_03353.1_g00003.1, Rsa1.0_00043.1_g00037.1, Rsa1.0_01058.1_g00007.1, Rsa1.0_00497.1_g00012.1, Rsa1.0_00339.1_g00007.1, Rsa1.0_00483.1_g00008.1, Rsa1.0_00629.1_g00011.1, Rsa1.0_00711.1_g00003.1, Rsa1.0_00018.1_g00034.1, Rsa1.0_03260.1_g00001.1, Rsa1.0_02200.1_g00004.1, Rsa1.0_01162.1_g00008.1, Rsa1.0_00363.1_g00011.1, Rsa1.0_03664.1_g00004.1,
Rsa1.0_00784.1_g00010.1, Rsa1.0_00907.1_g00006.1, Rsa1.0_00942.1_g00008.1, Rsa1.0_00142.1_g00021.1, Rsa1.0_04552.1_g00004.1, Rsa1.0_01678.1_g00009.1, Rsa1.0_04560.1_g00003.1, Rsa1.0_00792.1_g00002.1, Rsa1.0_01996.1_g00003.1, Rsa1.0_02820.1_g00001.1, Rsa1.0_00217.1_g00007.1, Rsa1.0_00858.1_g00006.1, Rsa1.0_00243.1_g00009.1, Rsa1.0_00863.1_g00012.1, Rsa1.0_00642.1_g00017.1, Rsa1.0_06154.1_g00003.1, Rsa1.0_02043.1_g00014.1, Rsa1.0_00055.1_g00048.1, Rsa1.0_02360.1_g00005.1, Rsa1.0_00458.1_g00004.1, Rsa1.0_02359.1_g00001.1, Rsa1.0_00045.1_g00066.1, Rsa1.0_01559.1_g00010.1, Rsa1.0_02671.1_g00002.1, Rsa1.0_00383.1_g00038.1,
Rsa1.0_01126.1_g00013.1, Rsa1.0_03246.1_g00005.1, Rsa1.0_01051.1_g00002.1, Rsa1.0_02033.1_g00005.1, Rsa1.0_00451.1_g00040.1, Rsa1.0_02267.1_g00004.1, Rsa1.0_01573.1_g00003.1, Rsa1.0_00886.1_g00008.1, Rsa1.0_00793.1_g00014.1, Rsa1.0_00522.1_g00006.1, Rsa1.0_00021.1_g00012.1, Rsa1.0_00008.1_g00042.1, Rsa1.0_02781.1_g00004.1, Rsa1.0_00596.1_g00003.1, Rsa1.0_00017.1_g00069.1, Rsa1.0_00089.1_g00031.1, Rsa1.0_05045.1_g00003.1
